Pathway: Fluorobenzoate degradation - Gemmata sp. SH-PL17
KEGG pathway ges00364
Organism: Gemmata sp. SH-PL17 (Prokaryotes > Bacteria > Planctomycetota > Gemmata)
The steps and any description are KEGG's general ones. This genome's genes are matched to them by orthology.
Class: Metabolism > Xenobiotics biodegradation and metabolism

[Reactions]
  5-Fluoromuconolactone => 2-Maleylacetate. 5-Fluoromuconolactone + H2O <=> 2-Maleylacetate + Hydrofluoric acid (R08120, EC 3.1.1.45). Catalysed by carboxymethylenebutenolidase: clcD_1 (VT84_06070), clcD_3 (VT84_26325).
  4-Fluoromuconolactone => 2-Maleylacetate. 4-Fluoromuconolactone + H2O <=> 2-Maleylacetate + Hydrofluoric acid (R08121, EC 3.1.1.45). Catalysed by carboxymethylenebutenolidase: clcD_1, clcD_3.
